Organism: Candidatus Aramenus sulfurataquae. Proteins placed by automatic annotation (unreviewed entries).

Sub-pathway: spermidine from putrescine
Step 1 of 1: spermidine synthase (EC 2.5.1.16); thermospermine synthase (EC 2.5.1.79). Genes: speE (ASUL_04771, W7KX72)
  S-adenosyl 3-(methylsulfanyl)propylamine + putrescine = S-methyl-5'-thioadenosine + spermidine + H(+) [RHEA:12721]
  S-adenosyl 3-(methylsulfanyl)propylamine + spermidine = thermospermine + S-methyl-5'-thioadenosine + H(+) [RHEA:30515]

Pathway: spermidine biosynthesis (amine and polyamine biosynthesis) in Candidatus Aramenus sulfurataquae.
